AGORA2 uncultured Blautia sp ERR1022314, a genome-scale metabolic model of uncultured Blautia sp ERR1022314: subsystems with one or two reactions

Ascorbate and aldarate metabolism
1. 5-dehydro-4-deoxyglucarate aldolase, EC 4.1.2.20
   5-Dehydro-4-deoxy-D-glucarate => 2-Hydroxy-3-oxopropanoate + Pyruvate  (cytosol)
   Genes: uncultured_Blautia_sp_ERR1022314.RAST.CDS.39
2. 2-dehydro-3-deoxyglucarate aldolase (EC 4.1.2.20)
   2-Hydroxy-3-oxopropanoate + Pyruvate <=> 2-Dehydro-3-deoxy-D-glucarate  (cytosol)
   Genes: uncultured_Blautia_sp_ERR1022314.RAST.CDS.39

Phosphonate and phosphinate metabolism
1. 2 aminoethylphosphonate pyruvate transaminase, EC 2.6.1.37
   (2-Aminoethyl)phosphonate + Pyruvate => L-alanine + Phosphonoacetaldehyde  (cytosol)
   Genes: uncultured_Blautia_sp_ERR1022314.RAST.CDS.256 or uncultured_Blautia_sp_ERR1022314.RAST.CDS.4569

Glutathione metabolism
1. Alanyl Aminopeptidase (Cys-Gly), EC 3.4.11.1, 3.4.11.2, 3.4.11.23, 3.4.13.-, 3.4.13.18
   L-cysteinylglycine + H2O => L-cysteine + Glycine  (cytosol)
   Genes: (uncultured_Blautia_sp_ERR1022314.RAST.CDS.1936 or uncultured_Blautia_sp_ERR1022314.RAST.CDS.2150) or (uncultured_Blautia_sp_ERR1022314.RAST.CDS.1515 or uncultured_Blautia_sp_ERR1022314.RAST.CDS.1294 or uncultured_Blautia_sp_ERR1022314.RAST.CDS.4713)
2. Gamma-glutamyltransferase, EC 2.3.2.2
   L-cysteinylglycine + L-glutamate => Reduced glutathione + H2O  (cytosol)

Benzoate degradation
1. 4-carboxymuconolactone decarboxylase, EC 4.1.1.44
   2-Carboxy-2,5-dihydro-5-oxofuran-2-acetate + H+ => 5-Oxo-4,5-dihydrofuran-2-acetate + CO2  (cytosol)
   Genes: uncultured_Blautia_sp_ERR1022314.RAST.CDS.5898 or uncultured_Blautia_sp_ERR1022314.RAST.CDS.2352 or uncultured_Blautia_sp_ERR1022314.RAST.CDS.3304

Nucleotide sugar metabolism
1. Glucose-1-Phosphate Thymidylyltransferase, EC 2.7.7.24
   dTTP + D-Glucose 1-phosphate + H+ => dTDP-glucose(2-) + Diphosphate  (cytosol)
   Genes: uncultured_Blautia_sp_ERR1022314.RAST.CDS.4475 or uncultured_Blautia_sp_ERR1022314.RAST.CDS.6410 or uncultured_Blautia_sp_ERR1022314.RAST.CDS.6409
2. DTDPglucose 4, 6-Dehydratase, EC 4.2.1.46
   dTDP-glucose(2-) => dTDP-4-dehydro-6-deoxy-alpha-D-glucose(2-) + H2O  (cytosol)
   Genes: uncultured_Blautia_sp_ERR1022314.RAST.CDS.6411 or uncultured_Blautia_sp_ERR1022314.RAST.CDS.4474

Tetrahydrobiopterin metabolism
1. GTP Cyclohydrolase I, EC 3.5.4.16
   GTP + H2O => 7,8-dihydroneopterin 3-triphosphate(4-) + Formate + H+  (cytosol)
   Genes: uncultured_Blautia_sp_ERR1022314.RAST.CDS.3854

Nitrogen metabolism
1. NADH:hydroxylamine oxidoreductase
   H2O + NAD+ + Ammonium <=> 2 H+ + Hydroxylamine + NADH  (cytosol)
   Genes: uncultured_Blautia_sp_ERR1022314.RAST.CDS.1397

Squalene and cholesterol synthesis
1. Isopentenyl-Diphosphate D-Isomerase, EC 5.3.3.2
   Isopentenyl diphosphate <=> Dimethylallyl diphosphate  (cytosol)
   Genes: uncultured_Blautia_sp_ERR1022314.RAST.CDS.4407 or uncultured_Blautia_sp_ERR1022314.RAST.CDS.3792

Aminophosphonate metabolism
1. phosphonoacetaldehyde hydrolase, EC 3.11.1.1
   H2O + Phosphonoacetaldehyde => Acetaldehyde + phosphate  (cytosol)
   Genes: uncultured_Blautia_sp_ERR1022314.RAST.CDS.4570 or uncultured_Blautia_sp_ERR1022314.RAST.CDS.255

Histone phosphorylation
1. Protein-N(pai)-phosphohistidine:sugar N(pai)-phosphotransferase
   H+ + Protein N-pros-phosphohistidine + L-Sorbose <=> Protein histidine + L-Sorbose 1-phosphate  (cytosol)
   Genes: uncultured_Blautia_sp_ERR1022314.RAST.CDS.3884 or uncultured_Blautia_sp_ERR1022314.RAST.CDS.5210
2. Protein-N(pai)-phosphohistidine:sugar N(pai)-phosphotransferase
   galactitol + Protein N-pros-phosphohistidine => Galactitol 1-phosphate + Protein histidine  (cytosol)
   Genes: uncultured_Blautia_sp_ERR1022314.RAST.CDS.5630 or uncultured_Blautia_sp_ERR1022314.RAST.CDS.5634 or uncultured_Blautia_sp_ERR1022314.RAST.CDS.5628

Oxidative phosphorylation
1. Inorganic Diphosphatase, EC 3.6.1.1
   H2O + Diphosphate => H+ + 2 phosphate  (cytosol)
   Genes: uncultured_Blautia_sp_ERR1022314.RAST.CDS.5673 or uncultured_Blautia_sp_ERR1022314.RAST.CDS.2148

Lipoate metabolism
1. RE1944, EC 2.3.1.65
   ATP + Lipoate <=> lipoyl-AMP(1-) + Diphosphate  (cytosol)
   Genes: uncultured_Blautia_sp_ERR1022314.RAST.CDS.4900 or uncultured_Blautia_sp_ERR1022314.RAST.CDS.6148 or uncultured_Blautia_sp_ERR1022314.RAST.CDS.2482

Selenoamino acid metabolism
1. Selenophosphate Synthase, EC 2.7.9.3
   ATP + H2O + Selenide => AMP + phosphate + Selenophosphate  (cytosol)
   Genes: uncultured_Blautia_sp_ERR1022314.RAST.CDS.95

ROS detoxification
1. Superoxide Dismutase, EC 1.15.1.1
   2 H+ + 2 superoxide => Hydrogen peroxide + O2  (cytosol)
   Genes: uncultured_Blautia_sp_ERR1022314.RAST.CDS.1143

Steroid metabolism
1. Steryl-Sulfatase, EC 3.1.6.2
   estrone 3-sulfate(1-) + H2O => Estrone cytosol + H+ + sulfate  (cytosol)
   Genes: uncultured_Blautia_sp_ERR1022314.RAST.CDS.6674

Plant polysaccharide degradation
1. sucrose hydrolyzing enzyme, EC 3.2.1.26
   H2O + Sucrose => D-Fructose + D-glucose  (cytosol)
   Genes: uncultured_Blautia_sp_ERR1022314.RAST.CDS.5914

Others
1. Peptide-methionine thioredoxin-disulfide S-oxidoreductase
   H2O + Peptide-L-methionine + Oxidized thioredoxin <=> Peptide-L-methionine (R)-S-oxide + Reduced thioredoxin  (cytosol)
   Genes: uncultured_Blautia_sp_ERR1022314.RAST.CDS.686 or uncultured_Blautia_sp_ERR1022314.RAST.CDS.5303

Sulfur metabolism
1. Thioredoxin reductase (EC 1.8.1.9)
   H+ + NADPH + Oxidized thioredoxin <=> NADP+ + Reduced thioredoxin  (cytosol)
   Genes: uncultured_Blautia_sp_ERR1022314.RAST.CDS.4599 or uncultured_Blautia_sp_ERR1022314.RAST.CDS.4262 or uncultured_Blautia_sp_ERR1022314.RAST.CDS.1051 or uncultured_Blautia_sp_ERR1022314.RAST.CDS.859 or uncultured_Blautia_sp_ERR1022314.RAST.CDS.3474

CoA catabolism
1. ATP:Pantothenate 4-Phosphotransferase, EC 2.7.1.33
   N-[(R)-pantothenoyl]-L-cysteinate + ATP <=> N-((R)-4-Phosphopantothenoyl)-L-cysteine + ADP + H+  (cytosol)
   Genes: uncultured_Blautia_sp_ERR1022314.RAST.CDS.1964 or uncultured_Blautia_sp_ERR1022314.RAST.CDS.6591